A KEGG organism pathway
Organism: Streptomyces flavusporus (Prokaryotes > Bacteria > Actinomycetota > Streptomyces)
The steps and any description are KEGG's general ones. This genome's genes are matched to them by orthology.
Only part of this genome's gene assignments is listed here.

## Reaction sequence 1 (genes listed for only part of it)
1) 3-Phospho-D-glycerate => 3-Phosphonooxypyruvate. 3-Phospho-D-glycerate + NAD+ <=> 3-Phosphonooxypyruvate + NADH + H+ (R01513, EC 1.1.1.95). Catalysed by D-3-phosphoglycerate dehydrogenase / 2-oxoglutarate reductase: serA (ACKTSN_14420).
2) 3-Phosphonooxypyruvate => O-Phospho-L-serine. O-Phospho-L-serine + 2-Oxoglutarate <=> 3-Phosphonooxypyruvate + L-Glutamate (R04173, EC 2.6.1.52). Catalysed by phosphoserine aminotransferase: serC (ACKTSN_26010).
3) O-Phospho-L-serine => L-Serine. Reaction R00582.

## Further reactions
- Glycine => L-Serine. 5,10-Methylenetetrahydrofolate + Glycine + H2O <=> Tetrahydrofolate + L-Serine (R00945, EC 2.1.2.1). Catalysed by glycine hydroxymethyltransferase: glyA (ACKTSN_15320).
- 2-Phospho-D-glycerate <=> Phosphoenolpyruvate. 2-Phospho-D-glycerate <=> Phosphoenolpyruvate + H2O (R00658, EC 4.2.1.11). Catalysed by enolase 1/2/3: eno (ACKTSN_27890).
- Phosphoenolpyruvate => Oxaloacetate. Orthophosphate + Oxaloacetate <=> H2O + Phosphoenolpyruvate + CO2 (R00345, EC 4.1.1.31). Catalysed by phosphoenolpyruvate carboxylase: ppc (ACKTSN_27720).
- Oxaloacetate => (S)-Malate. (S)-Malate + NAD+ <=> Oxaloacetate + NADH + H+ (R00342, EC 1.1.1.37). Catalysed by malate dehydrogenase: ACKTSN_18440.
- Acetyl phosphate <=> Acetyl-CoA. Acetyl-CoA + Orthophosphate <=> CoA + Acetyl phosphate (R00230, EC 2.3.1.8). Catalysed by phosphate acetyltransferase: pta (ACKTSN_14985).
- (2S)-2-Phospholactate => (2S)-Lactyl-2-diphospho-5'-guanosine. (2S)-2-Phospholactate + GTP <=> (2S)-Lactyl-2-diphospho-5'-guanosine + Diphosphate (R09397, EC 2.7.7.68). Catalysed by 2-phospho-L-lactate/phosphoenolpyruvate guanylyltransferase: cofC (ACKTSN_14135).
- (2S)-Lactyl-2-diphospho-5'-guanosine + 7,8-Didemethyl-8-hydroxy-5-deazariboflavin => Coenzyme F420-0. 7,8-Didemethyl-8-hydroxy-5-deazariboflavin + (2S)-Lactyl-2-diphospho-5'-guanosine <=> Coenzyme F420-0 + GMP (R09398, EC 2.7.8.28). Catalysed by LPPG:FO 2-phospho-L-lactate transferase: cofD (ACKTSN_28650).
- (2R)-3-Sulfolactate => 3-Sulfopyruvate. (2R)-3-Sulfolactate + NAD+ <=> 3-Sulfopyruvate + NADH + H+ (R07136, EC 1.1.1.37). Catalysed by malate dehydrogenase: ACKTSN_18440.
- D-Fructose 1,6-bisphosphate => D-Fructose 6-phosphate. D-Fructose 1,6-bisphosphate + H2O <=> D-Fructose 6-phosphate + Orthophosphate (R00762, EC 3.1.3.11). Catalysed by fructose-1,6-bisphosphatase II: glpX (ACKTSN_17140).
- D-Fructose 6-phosphate => D-Fructose 1,6-bisphosphate. ATP + D-Fructose 6-phosphate <=> ADP + D-Fructose 1,6-bisphosphate (R00756, EC 2.7.1.11). Catalysed by ATP-dependent phosphofructokinase / diphosphate-dependent phosphofructokinase: ACKTSN_14980, ACKTSN_33875.
- L-Serine => 5,10-Methylenetetrahydromethanopterin. L-Serine + 5,6,7,8-Tetrahydromethanopterin <=> 5,10-Methylenetetrahydromethanopterin + Glycine + H2O (R09099, EC 2.1.2.1). Catalysed by glycine hydroxymethyltransferase: glyA.
- Phosphoenolpyruvate => Enolpyruvoyl-2-diphospho-5'-guanosine. Phosphoenolpyruvate + GTP <=> Enolpyruvoyl-2-diphospho-5'-guanosine + Diphosphate (R12646, EC 2.7.7.105). Catalysed by 2-phospho-L-lactate/phosphoenolpyruvate guanylyltransferase: cofC.
- Enolpyruvoyl-2-diphospho-5'-guanosine + 7,8-Didemethyl-8-hydroxy-5-deazariboflavin => Dehydro coenzyme F420-0. Enolpyruvoyl-2-diphospho-5'-guanosine + 7,8-Didemethyl-8-hydroxy-5-deazariboflavin <=> GMP + Dehydro coenzyme F420-0 (R12648, EC 2.7.8.28). Catalysed by LPPG:FO 2-phospho-L-lactate transferase: cofD.
- Formate => CO2. Formate + NAD+ <=> H+ + CO2 + NADH (R00519, EC 1.17.1.9). Catalysed by formate dehydrogenase subunit gamma: ACKTSN_04525.

This pathway is Methane metabolism - Streptomyces flavusporus.
KEGG pathway sflu00680
Class: Metabolism > Energy metabolism

Methane is metabolized principally by methanotrophs and methanogens in the global carbon cycle. Methanotrophs consume methane as the only source of carbon, while methanogens produce methane as a metabolic byproduct. Methylotrophs, which are microorganisms that can obtain energy for growth by oxidizing one-carbon compounds, such as methanol and methane, are situated between methanotrophs and methanogens. Methanogens can obtain energy for growth by converting a limited number of substrates to methane under anaerobic conditions. Three types of methanogenic pathways are known: CO2 to methane, methanol to methane, and acetate to methane. Methanogens use 2-mercaptoethanesulfonate (CoM; coenzyme M) as the terminal methyl carrier in methanogenesis and have four enzymes for CoM biosynthesis. Coenzyme B-Coenzyme M heterodisulfide reductase (Hdr), requiring for the final reaction steps of methanogenic pathway, is divided into two types: cytoplasmic HdrABC in most methanogens and membrane-bound HdrED in Methanosarcina species. In methanotrophs and methyltrophs methane is oxidized to form formaldehyde, which is at the diverging point for further oxidation to CO2 for energy source and assimilation for biosynthesis. There are three pathways that convert formaldehyde to C2 or C3 compounds: serine pathway, ribulose monophosphate pathway, and xylulose monophosphate pathway. The first two pathways are found in prokaryotes and the third is found in yeast. As a special case of methylotrophs, various amines can be used as carbon sources in trimethylamine metabolism.
